# Tryptophan metabolism - Brucella canis ATCC 23365
KEGG pathway bcs00380
Organism: Brucella canis ATCC 23365 (Prokaryotes > Bacteria > Alphaproteobacteria > Brucella)
Derived from the reference map by orthology, which does not show that the pathway is active here.
Class: Metabolism > Amino acid metabolism

Reactions:
3-Hydroxyanthranilate => Cinnavalininate. 2 3-Hydroxyanthranilate + 4 Oxygen <=> Cinnavalininate + 2 Superoxide + 2 Hydrogen peroxide + 2 H+ (R02670, EC 1.11.1.6). Catalysed by catalase: katA (BCAN_B0358).
Indole-3-acetaldehyde => Indole-3-acetate. Indole-3-acetaldehyde + NAD+ + H2O <=> Indole-3-acetate + NADH + H+ (R02678, EC 1.2.1.3). Catalysed by aldehyde dehydrogenase (NAD+): BCAN_B0673, aldA (BCAN_B1034).
(Indol-3-yl)acetamide => Indole-3-acetate. (Indol-3-yl)acetamide + H2O <=> Indole-3-acetate + Ammonia (R03096, EC 3.5.1.4). Catalysed by amidase: BCAN_B0102, gatA (BCAN_B1125).
2-Oxoadipate => Glutaryl-CoA. 2-Oxoadipate + CoA + NAD+ <=> Glutaryl-CoA + CO2 + NADH + H+ (R01933, EC 1.2.1.-). Catalysed by dihydrolipoyl dehydrogenase: lpdA (BCAN_A1145), lpdA (BCAN_A1962), lpdA (BCAN_B0525); 2-oxoglutarate dehydrogenase E2 component (dihydrolipoamide succinyltransferase): sucB (BCAN_A1966).
Glutaryl-CoA => Crotonoyl-CoA. Glutaryl-CoA + Electron-transferring flavoprotein <=> Crotonoyl-CoA + Reduced electron-transferring flavoprotein + CO2 (R02488, EC 1.3.8.6). Catalysed by glutaryl-CoA dehydrogenase: acdA (BCAN_A1103).
Crotonoyl-CoA => (S)-3-Hydroxybutanoyl-CoA. (S)-3-Hydroxybutanoyl-CoA <=> Crotonoyl-CoA + H2O (R03026, EC 4.2.1.17). Catalysed by enoyl-CoA hydratase: BCAN_A2226, BCAN_B0223, BCAN_B1110; 3-hydroxyacyl-CoA dehydrogenase / enoyl-CoA hydratase / 3-hydroxybutyryl-CoA epimerase: fadJ (BCAN_B0807).
(S)-3-Hydroxybutanoyl-CoA => Acetoacetyl-CoA. (S)-3-Hydroxybutanoyl-CoA + NAD+ <=> Acetoacetyl-CoA + NADH + H+ (R01975, EC 1.1.1.35). Catalysed by 3-hydroxyacyl-CoA dehydrogenase / enoyl-CoA hydratase / 3-hydroxybutyryl-CoA epimerase: fadJ.
Acetoacetyl-CoA => Acetyl-CoA. 2 Acetyl-CoA <=> CoA + Acetoacetyl-CoA (R00238, EC 2.3.1.9). Catalysed by acetyl-CoA C-acetyltransferase: BCAN_A1810, BCAN_B0450, BCAN_B0808.
5-Hydroxyindoleacetaldehyde => 5-Hydroxyindoleacetate. 5-Hydroxyindoleacetaldehyde + NAD+ + H2O <=> 5-Hydroxyindoleacetate + H+ + NADH (R04903, EC 1.2.1.3). Catalysed by aldehyde dehydrogenase (NAD+): BCAN_B0673, aldA.

Compounds on the reference map, across all species:
Acetyl-CoA; L-Tryptophan; Anthranilate; 2-Oxoadipate; L-Kynurenine; Indolepyruvate; Acetoacetyl-CoA; Tryptamine; Indole; Glutaryl-CoA; 3-Hydroxyanthranilate; Indole-3-acetaldehyde; 5-Hydroxy-L-tryptophan; Serotonin; Crotonoyl-CoA; Indole-3-acetate; Indole-3-ethanol; N-Acetylserotonin; 7,8-Dihydroxykynurenate; (S)-3-Hydroxybutanoyl-CoA; 7,8-Dihydro-7,8-dihydroxykynurenate; 4-(2-Aminophenyl)-2,4-dioxobutanoate; Melatonin; 4-Hydroxy-2-quinolinecarboxylic acid; 2-Aminophenol; 2-Aminophenoxazin-3-one; N-Acetylisatin; 2-Aminomuconate; N-Acetylindoxyl; Xanthurenic acid; (Indol-3-yl)acetamide; L-Formylkynurenine; 2,3-Dihydroxyindole; Indole-3-acetaldehyde oxime; 3-Indoleacetonitrile; 3-Hydroxy-L-kynurenine; (Indol-3-yl)glycolaldehyde; gamma-Oxalocrotonate; 2-Formylaminobenzaldehyde; Quinolinate; 2-Aminomuconate semialdehyde; 2-Amino-3-carboxymuconate semialdehyde; 5-Hydroxyindoleacetaldehyde; 5-Hydroxyindoleacetate; 3-Hydroxykynurenamine; 4,8-Dihydroxyquinoline; 5-Hydroxykynurenamine; 4,6-Dihydroxyquinoline; Cinnavalininate; 5-(3'-Carboxy-3'-oxopropenyl)-4,6-dihydroxypicolinate; Formyl-N-acetyl-5-methoxykynurenamine; 6-Hydroxymelatonin; 3-Methylindolepyruvate; 4-(2-Amino-3-hydroxyphenyl)-2,4-dioxobutanoate; 5-Hydroxyindolepyruvate; Formyl-5-hydroxykynurenamine; 5-Hydroxy-N-formylkynurenine; 5-Hydroxykynurenine; 4-(2-Amino-5-hydroxyphenyl)-2,4-dioxobutanoate; Formylanthranilate; 5-(2'-Formylethyl)-4,6-dihydroxypicolinate; 5-(2'-Carboxyethyl)-4,6-dihydroxypicolinate; 5-(3'-Carboxy-3'-oxopropyl)-4,6-dihydroxypicolinate; Indoxyl; 5-Methoxytryptamine; 5-Methoxyindoleacetate; 6-Hydroxykynurenate; 8-Methoxykynurenate; 3-Methoxyanthranilate; 5-Hydroxyindoleacetylglycine; 3-Methyldioxyindole; 2-Formaminobenzoylacetate; Glucobrassicin; N-Methylserotonin; N-Methyltryptamine; Skatole; Picolinic acid; Indolylmethylthiohydroximate; Indolylmethyl-desulfoglucosinolate; S-(Indolylmethylthiohydroximoyl)-L-cysteine; N-Hydroxyl-tryptamine; (R)-(Indol-3-yl)lactate; 2-Oxoindole-3-acetate; Didemethylasterriquinone D

Related pathways:
Glycolysis / Gluconeogenesis; Benzoate degradation; Phenylalanine, tyrosine and tryptophan biosynthesis; Aminobenzoate degradation; Nicotinate and nicotinamide metabolism
